# Lipopolysaccharide biosynthesis - Oxalobacter vibrioformis
KEGG pathway ovb00540
Organism: Oxalobacter vibrioformis (Prokaryotes > Bacteria > Betaproteobacteria > Oxalobacter)
Derived from the reference map by orthology, which does not show that the pathway is active here.
Only part of this genome's gene assignments is listed here.
Class: Metabolism > Glycan biosynthesis and metabolism

Lipopolysaccharide (LPS) is the major component of the outer membrane of Gram-negative bacteria consisting of three domains: a hydrophobic anchor called lipid A, a non-repeating core oligosaccharide (OS) and a repetitive glycan polymer called O-antigen or O-polysaccharide (O-PS). The enzymes for the biosynthesis of lipid A are well conserved among Gram-negative bacterial species. The core OS connecting lipid A with O-antigen is divided into inner and outer parts. Five core types, K-12 and R1-R4, are identified in Escherichia coli, with the common inner part composed of Kdo (ketodeoxyoctulosonic acid) and Hep (heptose) residues and the outer part made of various sugar residues. O-antigen is the most variable part used for serotyping of pathogenic Escherichia coli, where about 170 types are known. All three domains are involved in toxicity, pathogenicity, antimicrobial resistance and other activities.

## KDO2-lipid A biosynthesis, Raetz pathway, LpxL-LpxM type (module M00060, partly present)
(1) UDP-N-acetyl-alpha-D-glucosamine => UDP-3-O-(3-hydroxytetradecanoyl)-N-acetylglucosamine. (3R)-3-Hydroxytetradecanoyl-[acyl-carrier protein] + UDP-N-acetyl-alpha-D-glucosamine <=> Acyl-carrier protein + UDP-3-O-(3-hydroxytetradecanoyl)-N-acetylglucosamine (R04567, EC 2.3.1.129). Catalysed by UDP-N-acetylglucosamine acyltransferase: lpxA (NB640_02385).
(2) UDP-3-O-(3-hydroxytetradecanoyl)-N-acetylglucosamine => UDP-3-O-(3-hydroxytetradecanoyl)-D-glucosamine. UDP-3-O-(3-hydroxytetradecanoyl)-N-acetylglucosamine + H2O <=> UDP-3-O-(3-hydroxytetradecanoyl)-D-glucosamine + Acetate (R04587, EC 3.5.1.108). Catalysed by UDP-3-O-[3-hydroxymyristoyl] N-acetylglucosamine deacetylase: lpxC (NB640_05670).
(3) UDP-3-O-(3-hydroxytetradecanoyl)-D-glucosamine => UDP-2,3-bis(3-hydroxytetradecanoyl)glucosamine. UDP-3-O-(3-hydroxytetradecanoyl)-D-glucosamine + (3R)-3-Hydroxytetradecanoyl-[acyl-carrier protein] <=> UDP-2,3-bis(3-hydroxytetradecanoyl)glucosamine + Acyl-carrier protein (R04550, EC 2.3.1.191). Catalysed by UDP-3-O-[3-hydroxymyristoyl] glucosamine N-acyltransferase: lpxD (NB640_02395).
(4) UDP-2,3-bis(3-hydroxytetradecanoyl)glucosamine => Lipid X. Reaction R04549.
(5) UDP-2,3-bis(3-hydroxytetradecanoyl)glucosamine + Lipid X => Lipid A disaccharide. UDP-2,3-bis(3-hydroxytetradecanoyl)glucosamine + Lipid X <=> UDP + Lipid A disaccharide (R04606, EC 2.4.1.182). Catalysed by lipid-A-disaccharide synthase: lpxB (NB640_02380).
(6) Lipid A disaccharide => 2,3,2'3'-Tetrakis(3-hydroxytetradecanoyl)-D-glucosaminyl-1,6-beta-D-glucosamine 1,4'-bisphosphate. ATP + Lipid A disaccharide <=> ADP + 2,3,2'3'-Tetrakis(3-hydroxytetradecanoyl)-D-glucosaminyl-1,6-beta-D-glucosamine 1,4'-bisphosphate (R04657, EC 2.7.1.130). Catalysed by tetraacyldisaccharide 4'-kinase: lpxK (NB640_08075).
(7) 2,3,2'3'-Tetrakis(3-hydroxytetradecanoyl)-D-glucosaminyl-1,6-beta-D-glucosamine 1,4'-bisphosphate => 3-Deoxy-D-manno-octulosonyl-lipid IV(A). 2,3,2'3'-Tetrakis(3-hydroxytetradecanoyl)-D-glucosaminyl-1,6-beta-D-glucosamine 1,4'-bisphosphate + CMP-3-deoxy-D-manno-octulosonate <=> 3-Deoxy-D-manno-octulosonyl-lipid IV(A) + CMP (R04658, EC 2.4.99.12). Catalysed by 3-deoxy-D-manno-octulosonic-acid transferase: waaA (NB640_05765).
(8) 3-Deoxy-D-manno-octulosonyl-lipid IV(A) => KDO2-lipid IVA. 3-Deoxy-D-manno-octulosonyl-lipid IV(A) + CMP-3-deoxy-D-manno-octulosonate <=> KDO2-lipid IVA + CMP (R05074, EC 2.4.99.13). Catalysed by 3-deoxy-D-manno-octulosonic-acid transferase: waaA.
(9) KDO2-lipid IVA => Lauroyl-KDO2-lipid IV(A). Dodecanoyl-[acyl-carrier protein] + KDO2-lipid IVA <=> Lauroyl-KDO2-lipid IV(A) + Acyl-carrier protein (R05146, EC 2.3.1.241). Catalysed by Kdo2-lipid IVA lauroyltransferase/acyltransferase: NB640_08760.
(10) Lauroyl-KDO2-lipid IV(A) => KDO2-lipid A. Reaction R05075.

## Further reactions
* 1-Dephospho-KDO2-lipid A => 1-PEtN-KDO2-lipid A. Phosphatidylethanolamine + 1-Dephospho-KDO2-lipid A <=> Diacylglycerol + 1-PEtN-KDO2-lipid A (R12202, EC 2.7.8.43). Catalysed by lipid A ethanolaminephosphotransferase: NB640_12880.
* KDO2-lipid A => KDO2-lipid A 1-(2-aminoethyl diphosphate). Phosphatidylethanolamine + KDO2-lipid A <=> Diacylglycerol + KDO2-lipid A 1-(2-aminoethyl diphosphate) (R11555, EC 2.7.8.43). Catalysed by lipid A ethanolaminephosphotransferase: NB640_12880.
* KDO2-lipid A 1-(2-aminoethyl diphosphate) => KDO2-lipid A 1,4'-bis(2-aminoethyl diphosphate). Phosphatidylethanolamine + KDO2-lipid A 1-(2-aminoethyl diphosphate) <=> Diacylglycerol + KDO2-lipid A 1,4'-bis(2-aminoethyl diphosphate) (R11557, EC 2.7.8.43). Catalysed by lipid A ethanolaminephosphotransferase: NB640_12880.
* Octadecanoyl-[acyl-carrier protein] + H. pylori KDO2-lipid IVA <=> Stearoyl-KDO2-lipid IVA + Acyl-carrier protein (R12193, EC 2.3.1.-). Catalysed by Kdo2-lipid IVA lauroyltransferase/acyltransferase: NB640_08760.
* 3-Deoxy-D-manno-octulosonyl-lipid IV(A) + CMP-3-deoxy-D-manno-octulosonate <=> Di[3-deoxy-D-manno-octulosonyl]-lipid IV(A) + CMP (R06285, EC 2.4.99.13). Catalysed by 3-deoxy-D-manno-octulosonic-acid transferase: waaA.

## Other genes on the map
* waaF (NB640_02695): lipopolysaccharide heptosyltransferase II [K02841; EC 2.4.99.23]
